AGORA2 Chlorobium phaeobacteroides BS1: Fatty acid synthesis
Organism: Chlorobium phaeobacteroides BS1
110 reactions and 10 genes.

1. 2-methylpropionyl-ACPmalonyl-[acyl-carrier-protein] C-acyltransferase (decarboxylating), EC 2.3.1.41
   2-methylpropionyl-ACP,isobutyryl-ACP + H+ + Malonyl-[acyl-carrier protein] => 4-methyl-3-oxo-pentanoyl-ACP + acyl carrier protein + CO2  (cytosol)
   Genes: CPHAMN1_RS00920 and CPHAMN1_RS00940
   MetaNetX MNXR47568

2. 4-methyl-3-oxo-pentanoyl-ACPNADP+ oxidoreductase, EC 1.1.1.100
   4-methyl-3-oxo-pentanoyl-ACP + H+ + NADPH <=> 4-methyl-3-hydroxy-pentanoyl-ACP + NADP+  (cytosol)
   Genes: CPHAMN1_RS00930 or CPHAMN1_RS06890 or CPHAMN1_RS02345 or CPHAMN1_RS01385
   MetaNetX MNXR27684

3. acyl-[acyl-carrier-protein] synthetase  (n-C12:0), EC 6.2.1.20
   acyl carrier protein + ATP + laurate => AMP + Dodecanoyl-ACP (n-C12:0ACP) + Diphosphate  (cytosol)
   MetaNetX MNXR54932

4. 3-oxoacyl-[acyl-carrier-protein] synthase (n-C14:0), EC 2.3.1.41
   Dodecanoyl-ACP (n-C12:0ACP) + H+ + Malonyl-[acyl-carrier protein] => 3-Oxotetradecanoyl-[acyl-carrier protein] + acyl carrier protein + CO2  (cytosol)
   Genes: CPHAMN1_RS00940 and CPHAMN1_RS00920
   MetaNetX MNXR81382

5. 3-oxoacyl-[acyl-carrier-protein] reductase (n-C14:0), EC 1.1.1.100
   3-Oxotetradecanoyl-[acyl-carrier protein] + H+ + NADPH <=> (R)-3-Hydroxytetradecanoyl-[acyl-carrier protein] + NADP+  (cytosol)
   Genes: CPHAMN1_RS00930 or CPHAMN1_RS06890 or CPHAMN1_RS01385 or CPHAMN1_RS02345
   MetaNetX MNXR68185

6. 3-methylbutanoyl-ACPmalonyl-[acyl-carrier-protein] C-acyltransferase (decarboxylating), EC 2.3.1.41
   3-methylbutanoyl-ACP,isovaleryl-ACP + H+ + Malonyl-[acyl-carrier protein] => 5-methyl-3-oxo-hexanoyl-ACP + acyl carrier protein + CO2  (cytosol)
   Genes: CPHAMN1_RS00940 and CPHAMN1_RS00920
   MetaNetX MNXR47561

7. 5-methyl-3-oxo-hexanoyl-ACPNADP+ oxidoreductase, EC 1.1.1.100
   5-methyl-3-oxo-hexanoyl-ACP + H+ + NADPH <=> 5-methyl-3-hydroxy-hexanoyl-ACP + NADP+  (cytosol)
   Genes: CPHAMN1_RS00930 or CPHAMN1_RS06890 or CPHAMN1_RS01385 or CPHAMN1_RS02345
   MetaNetX MNXR27659

8. 5-methyl-3-hydroxy-hexanoyl-ACP hydro-lyase, EC 4.2.1.59
   5-methyl-3-hydroxy-hexanoyl-ACP => 5-methyl-trans-hex-2-enoyl-ACP + H2O  (cytosol)
   MetaNetX MNXR27660

9. 5-methyl-trans-hex-2-enoyl-ACPNAD+ oxidoreductase (A-specific), EC 1.3.1.9
   5-methyl-trans-hex-2-enoyl-ACP + H+ + NADH => 5-methyl-hexanoyl-ACP + NAD+  (cytosol)
   Genes: CPHAMN1_RS04005
   MetaNetX MNXR27713

10. 5-methyl-hexanoyl-ACPmalonyl-[acyl-carrier-protein] C-acyltransferase (decarboxylating), EC 2.3.1.41
   5-methyl-hexanoyl-ACP + H+ + Malonyl-[acyl-carrier protein] => 7-methyl-3-oxo-octanoyl-ACP + acyl carrier protein + CO2  (cytosol)
   Genes: CPHAMN1_RS00940 and CPHAMN1_RS00920
   MetaNetX MNXR47562

11. 7-methyl-3-oxo-octanoyl-ACPNADP+ oxidoreductase, EC 1.1.1.100
   7-methyl-3-oxo-octanoyl-ACP + H+ + NADPH <=> 7-methyl-3-hydroxy-octanoyl-ACP + NADP+  (cytosol)
   Genes: CPHAMN1_RS00930 or CPHAMN1_RS02345 or CPHAMN1_RS01385 or CPHAMN1_RS06890
   MetaNetX MNXR27663

12. 7-methyl-3-hydroxy-octanoyl-ACP hydro-lyase, EC 4.2.1.59
   7-methyl-3-hydroxy-octanoyl-ACP => 7-methyl-trans-oct-2-enoyl-ACP + H2O  (cytosol)
   MetaNetX MNXR27664

13. 7-methyl-trans-oct-2-enoyl-ACPNAD+ oxidoreductase (A-specific), EC 1.3.1.9
   7-methyl-trans-oct-2-enoyl-ACP + H+ + NADH => 7-methyl-octanoyl-ACP + NAD+  (cytosol)
   Genes: CPHAMN1_RS04005
   MetaNetX MNXR27714

14. 7-methyl-octanoyl-ACPmalonyl-[acyl-carrier-protein] C-acyltransferase (decarboxylating), EC 2.3.1.41
   7-methyl-octanoyl-ACP + H+ + Malonyl-[acyl-carrier protein] => 9-methyl-3-oxo-decanoyl-ACP + acyl carrier protein + CO2  (cytosol)
   Genes: CPHAMN1_RS00940 and CPHAMN1_RS00920
   MetaNetX MNXR47563

15. 9-methyl-3-oxo-decanoyl-ACPNADP+ oxidoreductase, EC 1.1.1.100
   9-methyl-3-oxo-decanoyl-ACP + H+ + NADPH <=> 9-methyl-3-hydroxy-decanoyl-ACP + NADP+  (cytosol)
   Genes: CPHAMN1_RS02345 or CPHAMN1_RS01385 or CPHAMN1_RS06890 or CPHAMN1_RS00930
   MetaNetX MNXR27667

16. 9-methyl-3-hydroxy-decanoyl-ACP hydro-lyase, EC 4.2.1.59
   9-methyl-3-hydroxy-decanoyl-ACP => 9-methyl-trans-dec-2-enoyl-ACP + H2O  (cytosol)
   MetaNetX MNXR27668

17. 9-methyl-trans-dec-2-enoyl-ACPNAD+ oxidoreductase (A-specific), EC 1.3.1.9
   9-methyl-trans-dec-2-enoyl-ACP + H+ + NADH => 9-methyl-decanoyl-ACP + NAD+  (cytosol)
   Genes: CPHAMN1_RS04005
   MetaNetX MNXR27715

18. 9-methyl-decanoyl-ACPmalonyl-[acyl-carrier-protein] C-acyltransferase (decarboxylating), EC 2.3.1.41
   9-methyl-decanoyl-ACP + H+ + Malonyl-[acyl-carrier protein] => 11-methyl-3-oxo-dodecanoyl-ACP + acyl carrier protein + CO2  (cytosol)
   Genes: CPHAMN1_RS00920 and CPHAMN1_RS00940
   MetaNetX MNXR47564

19. 11-methyl-3-oxo-dodecanoyl-ACPNADP+ oxidoreductase, EC 1.1.1.100
   11-methyl-3-oxo-dodecanoyl-ACP + H+ + NADPH <=> 11-methyl-3-hydroxy-dodecanoyl-ACP + NADP+  (cytosol)
   Genes: CPHAMN1_RS00930 or CPHAMN1_RS06890 or CPHAMN1_RS01385 or CPHAMN1_RS02345
   MetaNetX MNXR27671

20. 11-methyl-3-hydroxy-dodecanoyl-ACP hydro-lyase, EC 4.2.1.59
   11-methyl-3-hydroxy-dodecanoyl-ACP => 11-methyl-trans-dodec-2-enoyl-ACP + H2O  (cytosol)
   MetaNetX MNXR27672

21. 11-methyl-trans-dodec-2-enoyl-ACPNAD+ oxidoreductase (A-specific), EC 1.3.1.9
   11-methyl-trans-dodec-2-enoyl-ACP + H+ + NADH => 11-methyl-dodecanoyl-ACP + NAD+  (cytosol)
   Genes: CPHAMN1_RS04005
   MetaNetX MNXR27716

22. 11-methyl-dodecanoyl-ACPmalonyl-[acyl-carrier-protein] C-acyltransferase (decarboxylating), EC 2.3.1.41
   11-methyl-dodecanoyl-ACP + H+ + Malonyl-[acyl-carrier protein] => 13-methyl-3-oxo-tetra-decanoyl-ACP + acyl carrier protein + CO2  (cytosol)
   Genes: CPHAMN1_RS00920 and CPHAMN1_RS00940
   MetaNetX MNXR47565

23. 13-methyl-3-oxo-tetra-decanoyl-ACPNADP+ oxidoreductase, EC 1.1.1.100
   13-methyl-3-oxo-tetra-decanoyl-ACP + H+ + NADPH <=> 13-methyl-3-hydroxy-tetra-decanoyl-ACP + NADP+  (cytosol)
   Genes: CPHAMN1_RS06890 or CPHAMN1_RS01385 or CPHAMN1_RS02345 or CPHAMN1_RS00930
   MetaNetX MNXR27675

24. 13-methyl-3-hydroxy-tetra-decanoyl-ACP hydro-lyase, EC 4.2.1.59
   13-methyl-3-hydroxy-tetra-decanoyl-ACP => 13-methyl-trans-tetra-dec-2-enoyl-ACP + H2O  (cytosol)
   MetaNetX MNXR27676

25. 13-methyl-trans-tetra-dec-2-enoyl-ACPNAD+ oxidoreductase (A-specific), EC 1.3.1.9
   13-methyl-trans-tetra-dec-2-enoyl-ACP + H+ + NADH => 13-methyl-tetra-decanoyl-ACP + NAD+  (cytosol)
   Genes: CPHAMN1_RS04005
   MetaNetX MNXR27717

26. 13-methyl-tetra-decanoyl-ACPmalonyl-[acyl-carrier-protein] C-acyltransferase (decarboxylating), EC 2.3.1.41
   13-methyl-tetra-decanoyl-ACP + H+ + Malonyl-[acyl-carrier protein] => 15-methyl-3-oxo-hexa-decanoyl-ACP + acyl carrier protein + CO2  (cytosol)
   Genes: CPHAMN1_RS00920 and CPHAMN1_RS00940
   MetaNetX MNXR47566

27. 15-methyl-3-oxo-hexa-decanoyl-ACPNADP+ oxidoreductase, EC 1.1.1.100
   15-methyl-3-oxo-hexa-decanoyl-ACP + H+ + NADPH <=> 15-methyl-3-hydroxy-hexa-decanoyl-ACP + NADP+  (cytosol)
   Genes: CPHAMN1_RS06890 or CPHAMN1_RS02345 or CPHAMN1_RS01385 or CPHAMN1_RS00930
   MetaNetX MNXR27679

28. 15-methyl-3-hydroxy-hexa-decanoyl-ACP hydro-lyase, EC 4.2.1.59
   15-methyl-3-hydroxy-hexa-decanoyl-ACP => 15-methyl-trans-hexa-dec-2-enoyl-ACP + H2O  (cytosol)
   MetaNetX MNXR27680

29. 15-methyl-trans-hexa-dec-2-enoyl-ACPNAD+ oxidoreductase (A-specific), EC 1.3.1.9
   15-methyl-trans-hexa-dec-2-enoyl-ACP + H+ + NADH => 15-methyl-hexa-decanoyl-ACP + NAD+  (cytosol)
   Genes: CPHAMN1_RS04005
   MetaNetX MNXR27718

30. 4-methyl-3-oxo-hexanoyl-ACPmalonyl-[acyl-carrier-protein] C-acyltransferase (decarboxylating), EC 2.3.1.41
   2-methylbutanoyl-ACP,2-methylbutyryl-ACP + H+ + Malonyl-[acyl-carrier protein] => 4-methyl-3-oxo-hexanoyl-ACP + acyl carrier protein + CO2  (cytosol)
   Genes: CPHAMN1_RS00940 and CPHAMN1_RS00920
   MetaNetX MNXR47554

31. 4-methyl-3-oxo-hexanoyl-ACPNADP+ oxidoreductase, EC 1.1.1.100
   4-methyl-3-oxo-hexanoyl-ACP + H+ + NADPH <=> 4-methyl-3-hydroxy-hexanoyl-ACP + NADP+  (cytosol)
   Genes: CPHAMN1_RS00930 or CPHAMN1_RS06890 or CPHAMN1_RS01385 or CPHAMN1_RS02345
   MetaNetX MNXR27634

32. 4-methyl-3-hydroxy-hexanoyl-ACP hydro-lyase, EC 4.2.1.59
   4-methyl-3-hydroxy-hexanoyl-ACP => 4-methyl-trans-hex-2-enoyl-ACP + H2O  (cytosol)
   MetaNetX MNXR27635

33. 4-methyl-trans-hex-2-enoyl-ACPNAD+ oxidoreductase (A-specific), EC 1.3.1.9
   4-methyl-trans-hex-2-enoyl-ACP + H+ + NADH => 4-methyl-hexanoyl-ACP + NAD+  (cytosol)
   Genes: CPHAMN1_RS04005
   MetaNetX MNXR27707

34. 4-methyl-hexanoyl-ACPmalonyl-[acyl-carrier-protein] C-acyltransferase (decarboxylating), EC 2.3.1.41
   4-methyl-hexanoyl-ACP + H+ + Malonyl-[acyl-carrier protein] => 6-methyl-3-oxo-octanoyl-ACP + acyl carrier protein + CO2  (cytosol)
   Genes: CPHAMN1_RS00920 and CPHAMN1_RS00940
   MetaNetX MNXR47555

35. 6-methyl-3-oxo-octanoyl-ACPNADP+ oxidoreductase, EC 1.1.1.100
   6-methyl-3-oxo-octanoyl-ACP + H+ + NADPH <=> 6-methyl-3-hydroxy-octanoyl-ACP + NADP+  (cytosol)
   Genes: CPHAMN1_RS01385 or CPHAMN1_RS02345 or CPHAMN1_RS06890 or CPHAMN1_RS00930
   MetaNetX MNXR27638

36. 6-methyl-3-hydroxy-octanoyl-ACP hydro-lyase, EC 4.2.1.59
   6-methyl-3-hydroxy-octanoyl-ACP => 6-methyl-trans-oct-2-enoyl-ACP + H2O  (cytosol)
   MetaNetX MNXR27639

37. 6-methyl-trans-oct-2-enoyl-ACPNAD+ oxidoreductase (A-specific), EC 1.3.1.9
   6-methyl-trans-oct-2-enoyl-ACP + H+ + NADH => 6-methyl-octanoyl-ACP + NAD+  (cytosol)
   Genes: CPHAMN1_RS04005
   MetaNetX MNXR27708

38. 6-methyl-octanoyl-ACPmalonyl-[acyl-carrier-protein] C-acyltransferase (decarboxylating), EC 2.3.1.41
   6-methyl-octanoyl-ACP + H+ + Malonyl-[acyl-carrier protein] => 8-methyl-3-oxo-decanoyl-ACP + acyl carrier protein + CO2  (cytosol)
   Genes: CPHAMN1_RS00940 and CPHAMN1_RS00920
   MetaNetX MNXR47556

39. 8-methyl-3-oxo-decanoyl-ACPNADP+ oxidoreductase, EC 1.1.1.100
   8-methyl-3-oxo-decanoyl-ACP + H+ + NADPH <=> 8-methyl-3-hydroxy-decanoyl-ACP + NADP+  (cytosol)
   Genes: CPHAMN1_RS01385 or CPHAMN1_RS02345 or CPHAMN1_RS06890 or CPHAMN1_RS00930
   MetaNetX MNXR27642

40. 8-methyl-3-hydroxy-decanoyl-ACP hydro-lyase, EC 4.2.1.59
   8-methyl-3-hydroxy-decanoyl-ACP => 8-methyl-trans-dec-2-enoyl-ACP + H2O  (cytosol)
   MetaNetX MNXR27643

41. 8-methyl-trans-dec-2-enoyl-ACPNAD+ oxidoreductase (A-specific), EC 1.3.1.9
   8-methyl-trans-dec-2-enoyl-ACP + H+ + NADH => 8-methyl-decanoyl-ACP + NAD+  (cytosol)
   Genes: CPHAMN1_RS04005
   MetaNetX MNXR27709

42. 8-methyl-decanoyl-ACPmalonyl-[acyl-carrier-protein] C-acyltransferase (decarboxylating), EC 2.3.1.41
   8-methyl-decanoyl-ACP + H+ + Malonyl-[acyl-carrier protein] => 10-methyl-3-oxo-dodecanoyl-ACP + acyl carrier protein + CO2  (cytosol)
   Genes: CPHAMN1_RS00920 and CPHAMN1_RS00940
   MetaNetX MNXR47557

43. 10-methyl-3-oxo-dodecanoyl-ACPNADP+ oxidoreductase, EC 1.1.1.100
   10-methyl-3-oxo-dodecanoyl-ACP + H+ + NADPH <=> 10-methyl-3-hydroxy-dodecanoyl-ACP + NADP+  (cytosol)
   Genes: CPHAMN1_RS06890 or CPHAMN1_RS01385 or CPHAMN1_RS02345 or CPHAMN1_RS00930
   MetaNetX MNXR27646

44. 10-methyl-3-hydroxy-dodecanoyl-ACP hydro-lyase, EC 4.2.1.59
   10-methyl-3-hydroxy-dodecanoyl-ACP => 10-methyl-trans-dodec-2-enoyl-ACP + H2O  (cytosol)
   MetaNetX MNXR27647

45. 10-methyl-trans-dodec-2-enoyl-ACPNAD+ oxidoreductase (A-specific), EC 1.3.1.9
   10-methyl-trans-dodec-2-enoyl-ACP + H+ + NADH => 10-methyl-dodecanoyl-ACP + NAD+  (cytosol)
   Genes: CPHAMN1_RS04005
   MetaNetX MNXR27710

46. 10-methyl-dodecanoyl-ACPmalonyl-[acyl-carrier-protein] C-acyltransferase (decarboxylating), EC 2.3.1.41
   10-methyl-dodecanoyl-ACP + H+ + Malonyl-[acyl-carrier protein] => 12-methyl-3-oxo-tetra-decanoyl-ACP + acyl carrier protein + CO2  (cytosol)
   Genes: CPHAMN1_RS00940 and CPHAMN1_RS00920
   MetaNetX MNXR47558

47. 12-methyl-3-oxo-tetra-decanoyl-ACPNADP+ oxidoreductase, EC 1.1.1.100
   12-methyl-3-oxo-tetra-decanoyl-ACP + H+ + NADPH <=> 12-methyl-3-hydroxy-tetra-decanoyl-ACP + NADP+  (cytosol)
   Genes: CPHAMN1_RS00930 or CPHAMN1_RS06890 or CPHAMN1_RS02345 or CPHAMN1_RS01385
   MetaNetX MNXR27650

48. 12-methyl-3-hydroxy-tetra-decanoyl-ACP hydro-lyase, EC 4.2.1.59
   12-methyl-3-hydroxy-tetra-decanoyl-ACP => 12-methyl-trans-tetra-dec-2-enoyl-ACP + H2O  (cytosol)
   MetaNetX MNXR27651

49. 12-methyl-trans-tetra-dec-2-enoyl-ACPNAD+ oxidoreductase (A-specific), EC 1.3.1.9
   12-methyl-trans-tetra-dec-2-enoyl-ACP + H+ + NADH => 12-methyl-tetra-decanoyl-ACP + NAD+  (cytosol)
   Genes: CPHAMN1_RS04005
   MetaNetX MNXR27711

50. 12-methyl-tetra-decanoyl-ACPmalonyl-[acyl-carrier-protein] C-acyltransferase (decarboxylating), EC 2.3.1.41
   12-methyl-tetra-decanoyl-ACP + H+ + Malonyl-[acyl-carrier protein] => 14-methyl-3-oxo-hexa-decanoyl-ACP + acyl carrier protein + CO2  (cytosol)
   Genes: CPHAMN1_RS00940 and CPHAMN1_RS00920
   MetaNetX MNXR47559

51. 14-methyl-3-oxo-hexa-decanoyl-ACPNADP+ oxidoreductase, EC 1.1.1.100
   14-methyl-3-oxo-hexa-decanoyl-ACP + H+ + NADPH <=> 14-methyl-3-hydroxy-hexa-decanoyl-ACP + NADP+  (cytosol)
   Genes: CPHAMN1_RS00930 or CPHAMN1_RS06890 or CPHAMN1_RS01385 or CPHAMN1_RS02345
   MetaNetX MNXR27654

52. 14-methyl-3-hydroxy-hexa-decanoyl-ACP hydro-lyase, EC 4.2.1.59
   14-methyl-3-hydroxy-hexa-decanoyl-ACP => 14-methyl-trans-hexa-dec-2-enoyl-ACP + H2O  (cytosol)
   MetaNetX MNXR27655

53. 14-methyl-trans-hexa-dec-2-enoyl-ACPNAD+ oxidoreductase (A-specific), EC 1.3.1.9
   14-methyl-trans-hexa-dec-2-enoyl-ACP + H+ + NADH => 14-methyl-hexa-decanoyl-ACP + NAD+  (cytosol)
   Genes: CPHAMN1_RS04005
   MetaNetX MNXR27712

54. enoyl-[acyl-carrier-protein] reductase (NADH) (n-C10:0), EC 1.3.1.9
   H+ + NADH + trans-Dec-2-enoyl-[acyl-carrier protein] => Decanoyl-ACP (n-C10:0ACP) + NAD+  (cytosol)
   Genes: CPHAMN1_RS04005
   MetaNetX MNXR68768

55. 3-oxoacyl-[acyl-carrier-protein] synthase (n-C12:0), EC 2.3.1.41
   Decanoyl-ACP (n-C10:0ACP) + H+ + Malonyl-[acyl-carrier protein] => 3-Oxododecanoyl-[acyl-carrier protein] + acyl carrier protein + CO2  (cytosol)
   Genes: CPHAMN1_RS00920 and CPHAMN1_RS00940
   MetaNetX MNXR81381

56. 3-oxoacyl-[acyl-carrier-protein] reductase (n-C12:0), EC 1.1.1.100
   3-Oxododecanoyl-[acyl-carrier protein] + H+ + NADPH <=> (R)-3-Hydroxydodecanoyl-[acyl-carrier protein] + NADP+  (cytosol)
   Genes: CPHAMN1_RS02345 or CPHAMN1_RS01385 or CPHAMN1_RS06890 or CPHAMN1_RS00930
   MetaNetX MNXR68184

57. 10-methyl-trans-undec-2-enoyl-ACPNAD+ oxidoreductase (A-specific), EC 1.3.1.9
   10-methyl-trans-undec-2-enoyl-ACP + H+ + NADH => 10-methyl-undecanoyl-ACP + NAD+  (cytosol)
   Genes: CPHAMN1_RS04005
   MetaNetX MNXR27722

58. 10-methyl-undecanoyl-ACPmalonyl-[acyl-carrier-protein] C-acyltransferase (decarboxylating), EC 2.3.1.41
   10-methyl-undecanoyl-ACP + H+ + Malonyl-[acyl-carrier protein] => 12-methyl-3-oxo-tridecanoyl-ACP + acyl carrier protein + CO2  (cytosol)
   Genes: CPHAMN1_RS00940 and CPHAMN1_RS00920
   MetaNetX MNXR47572

59. 12-methyl-3-oxo-tridecanoyl-ACPNADP+ oxidoreductase, EC 1.1.1.100
   12-methyl-3-oxo-tridecanoyl-ACP + H+ + NADPH <=> 12-methyl-3-hydroxy-tridecanoyl-ACP + NADP+  (cytosol)
   Genes: CPHAMN1_RS06890 or CPHAMN1_RS02345 or CPHAMN1_RS01385 or CPHAMN1_RS00930
   MetaNetX MNXR27700

60. enoyl-[acyl-carrier-protein] reductase (NADH) (n-C12:0), EC 1.3.1.9
   H+ + NADH + trans-Dodec-2-enoyl-[acyl-carrier protein] => Dodecanoyl-ACP (n-C12:0ACP) + NAD+  (cytosol)
   Genes: CPHAMN1_RS04005
   MetaNetX MNXR68770

61. 12-methyl-trans-tridec-2-enoyl-ACPNAD+ oxidoreductase (A-specific), EC 1.3.1.9
   12-methyl-trans-tridec-2-enoyl-ACP + H+ + NADH => 12-methyl-tridecanoyl-ACP + NAD+  (cytosol)
   Genes: CPHAMN1_RS04005
   MetaNetX MNXR27723

62. 12-methyl-tridecanoyl-ACPmalonyl-[acyl-carrier-protein] C-acyltransferase (decarboxylating), EC 2.3.1.41
   12-methyl-tridecanoyl-ACP + H+ + Malonyl-[acyl-carrier protein] => 14-methyl-3-oxo-pentadecanoyl-ACP + acyl carrier protein + CO2  (cytosol)
   Genes: CPHAMN1_RS00940 and CPHAMN1_RS00920
   MetaNetX MNXR47573

63. 14-methyl-3-oxo-pentadecanoyl-ACPNADP+ oxidoreductase, EC 1.1.1.100
   14-methyl-3-oxo-pentadecanoyl-ACP + H+ + NADPH <=> 14-methyl-3-hydroxy-pentadecanoyl-ACP + NADP+  (cytosol)
   Genes: CPHAMN1_RS02345 or CPHAMN1_RS01385 or CPHAMN1_RS06890 or CPHAMN1_RS00930
   MetaNetX MNXR27704

64. enoyl-[acyl-carrier-protein] reductase (NADH) (n-C14:0), EC 1.3.1.9
   H+ + NADH + trans-Tetradec-2-enoyl-[acyl-carrier protein] => Myristoyl-ACP (n-C14:0ACP) + NAD+  (cytosol)
   Genes: CPHAMN1_RS04005
   MetaNetX MNXR68773

65. 3-oxoacyl-[acyl-carrier-protein] synthase (n-C16:0), EC 2.3.1.41
   H+ + Malonyl-[acyl-carrier protein] + Myristoyl-ACP (n-C14:0ACP) => 3-Oxohexadecanoyl-[acyl-carrier protein] + acyl carrier protein + CO2  (cytosol)
   Genes: CPHAMN1_RS00920 and CPHAMN1_RS00940
   MetaNetX MNXR81383

66. 3-oxoacyl-[acyl-carrier-protein] reductase (n-C16:0), EC 1.1.1.100
   3-Oxohexadecanoyl-[acyl-carrier protein] + H+ + NADPH <=> R-3-hydroxypalmitoyl-[acyl-carrier protein] + NADP+  (cytosol)
   Genes: CPHAMN1_RS00930 or CPHAMN1_RS06890 or CPHAMN1_RS01385 or CPHAMN1_RS02345
   MetaNetX MNXR68186

67. 14-methyl-trans-pentadec-2-enoyl-ACPNAD+ oxidoreductase (A-specific), EC 1.3.1.9
   14-methyl-trans-pentadec-2-enoyl-ACP + H+ + NADH => 14-methyl-pentadecanoyl-ACP + NAD+  (cytosol)
   Genes: CPHAMN1_RS04005
   MetaNetX MNXR27724

68. enoyl-[acyl-carrier-protein] reductase (NADH) (n-C16:0), EC 1.3.1.9
   H+ + NADH + trans-Hexadec-2-enoyl-[acyl-carrier protein] => NAD+ + Palmitoyl-ACP (n-C16:0ACP)  (cytosol)
   Genes: CPHAMN1_RS04005
   MetaNetX MNXR74372

69. 3-oxoacyl-[acyl-carrier-protein] synthase (n-C18:0), EC 2.3.1.41
   H+ + Malonyl-[acyl-carrier protein] + Palmitoyl-ACP (n-C16:0ACP) => 3-Oxooctadecanoyl-[acyl-carrier protein] + acyl carrier protein + CO2  (cytosol)
   Genes: CPHAMN1_RS00920 and CPHAMN1_RS00940
   MetaNetX MNXR79893

70. 3-oxoacyl-[acyl-carrier-protein] reductase (n-C18:0), EC 1.1.1.100
   3-Oxooctadecanoyl-[acyl-carrier protein] + H+ + NADPH <=> (R)-3-Hydroxyoctadecanoyl-[acyl-carrier protein] + NADP+  (cytosol)
   Genes: CPHAMN1_RS00930 or CPHAMN1_RS01385 or CPHAMN1_RS02345 or CPHAMN1_RS06890
   MetaNetX MNXR27735

71. enoyl-[acyl-carrier-protein] reductase (NADH) (n-C18:0), EC 1.3.1.9
   H+ + NADH + trans-octadec-2-enoyl-[acyl-carrier protein] => NAD+ + Octadecanoyl-ACP (n-C18:0ACP)  (cytosol)
   Genes: CPHAMN1_RS04005
   MetaNetX MNXR27738

72. enoyl-[acyl-carrier-protein] reductase (NADH) (n-C4:0), EC 1.3.1.9
   But-2-enoyl-[acyl-carrier protein] + H+ + NADH => Butyryl-ACP (n-C4:0ACP) + NAD+  (cytosol)
   Genes: CPHAMN1_RS04005

73. 3-oxoacyl-[acyl-carrier-protein] synthase (n-C6:0), EC 2.3.1.41
   Butyryl-ACP (n-C4:0ACP) + H+ + Malonyl-[acyl-carrier protein] => 3-Oxohexanoyl-[acyl-carrier protein] + acyl carrier protein + CO2  (cytosol)
   Genes: CPHAMN1_RS00920 and CPHAMN1_RS00940
   MetaNetX MNXR81385

74. 3-oxoacyl-[acyl-carrier-protein] reductase (n-C6:0), EC 1.1.1.100
   3-Oxohexanoyl-[acyl-carrier protein] + H+ + NADPH <=> (R)-3-Hydroxyhexanoyl-[acyl-carrier protein] + NADP+  (cytosol)
   Genes: CPHAMN1_RS06890 or CPHAMN1_RS01385 or CPHAMN1_RS02345 or CPHAMN1_RS00930
   MetaNetX MNXR68190

75. 4-methyl-trans-pent-2-enoyl-ACPNAD+ oxidoreductase (A-specific), EC 1.3.1.9
   4-methyl-trans-pent-2-enoyl-ACP + H+ + NADH => 4-methyl-pentanoyl-ACP + NAD+  (cytosol)
   Genes: CPHAMN1_RS04005
   MetaNetX MNXR27719

76. 4-methyl-pentanoyl-ACPmalonyl-[acyl-carrier-protein] C-acyltransferase (decarboxylating), EC 2.3.1.41
   4-methyl-pentanoyl-ACP + H+ + Malonyl-[acyl-carrier protein] => 6-methyl-3-oxo-heptanoyl-ACP + acyl carrier protein + CO2  (cytosol)
   Genes: CPHAMN1_RS00940 and CPHAMN1_RS00920
   MetaNetX MNXR47569

77. 6-methyl-3-oxo-heptanoyl-ACPNADP+ oxidoreductase, EC 1.1.1.100
   6-methyl-3-oxo-heptanoyl-ACP + H+ + NADPH <=> 6-methyl-3-hydroxy-heptanoyl-ACP + NADP+  (cytosol)
   Genes: CPHAMN1_RS00930 or CPHAMN1_RS01385 or CPHAMN1_RS02345 or CPHAMN1_RS06890
   MetaNetX MNXR27688

78. enoyl-[acyl-carrier-protein] reductase (NADH) (n-C6:0), EC 1.3.1.9
   H+ + NADH + trans-Hex-2-enoyl-[acyl-carrier protein] => Hexanoyl-ACP (n-C6:0ACP) + NAD+  (cytosol)
   Genes: CPHAMN1_RS04005
   MetaNetX MNXR68780

79. 3-oxoacyl-[acyl-carrier-protein] synthase (n-C8:0), EC 2.3.1.41
   H+ + Hexanoyl-ACP (n-C6:0ACP) + Malonyl-[acyl-carrier protein] => 3-Oxooctanoyl-[acyl-carrier protein] + acyl carrier protein + CO2  (cytosol)
   Genes: CPHAMN1_RS00920 and CPHAMN1_RS00940
   MetaNetX MNXR81386

80. 3-oxoacyl-[acyl-carrier-protein] reductase (n-C8:0), EC 1.1.1.100
   3-Oxooctanoyl-[acyl-carrier protein] + H+ + NADPH <=> (R)-3-Hydroxyoctanoyl-[acyl-carrier protein] + NADP+  (cytosol)
   Genes: CPHAMN1_RS00930 or CPHAMN1_RS01385 or CPHAMN1_RS02345 or CPHAMN1_RS06890
   MetaNetX MNXR68191

81. 6-methyl-trans-hept-2-enoyl-ACPNAD+ oxidoreductase (A-specific), EC 1.3.1.9
   6-methyl-trans-hept-2-enoyl-ACP + H+ + NADH => 6-methyl-heptanoyl-ACP + NAD+  (cytosol)
   Genes: CPHAMN1_RS04005
   MetaNetX MNXR27720

82. 6-methyl-heptanoyl-ACPmalonyl-[acyl-carrier-protein] C-acyltransferase (decarboxylating), EC 2.3.1.41
   6-methyl-heptanoyl-ACP + H+ + Malonyl-[acyl-carrier protein] => 8-methyl-3-oxo-nonanoyl-ACP + acyl carrier protein + CO2  (cytosol)
   Genes: CPHAMN1_RS00940 and CPHAMN1_RS00920
   MetaNetX MNXR47570

83. 8-methyl-3-oxo-nonanoyl-ACPNADP+ oxidoreductase, EC 1.1.1.100
   8-methyl-3-oxo-nonanoyl-ACP + H+ + NADPH <=> 8-methyl-3-hydroxy-nonanoyl-ACP + NADP+  (cytosol)
   Genes: CPHAMN1_RS00930 or CPHAMN1_RS06890 or CPHAMN1_RS02345 or CPHAMN1_RS01385
   MetaNetX MNXR27692

84. enoyl-[acyl-carrier-protein] reductase (NADH) (n-C8:0), EC 1.3.1.9
   H+ + NADH + trans-Oct-2-enoyl-[acyl-carrier protein] => NAD+ + Octanoyl-ACP (n-C8:0ACP)  (cytosol)
   Genes: CPHAMN1_RS04005
   MetaNetX MNXR68782

85. 3-oxoacyl-[acyl-carrier-protein] synthase (n-C10:0), EC 2.3.1.41
   H+ + Malonyl-[acyl-carrier protein] + Octanoyl-ACP (n-C8:0ACP) => 3-Oxodecanoyl-[acyl-carrier protein] + acyl carrier protein + CO2  (cytosol)
   Genes: CPHAMN1_RS00940 and CPHAMN1_RS00920
   MetaNetX MNXR81380

86. 3-oxoacyl-[acyl-carrier-protein] reductase (n-C10:0), EC 1.1.1.100
   3-Oxodecanoyl-[acyl-carrier protein] + H+ + NADPH <=> (R)-3-Hydroxydecanoyl-[acyl-carrier protein] + NADP+  (cytosol)
   Genes: CPHAMN1_RS00930 or CPHAMN1_RS06890 or CPHAMN1_RS02345 or CPHAMN1_RS01385
   MetaNetX MNXR68183

87. 8-methyl-trans-non-2-enoyl-ACPNAD+ oxidoreductase (A-specific), EC 1.3.1.9
   8-methyl-trans-non-2-enoyl-ACP + H+ + NADH => 8-methyl-nonanoyl-ACP + NAD+  (cytosol)
   Genes: CPHAMN1_RS04005
   MetaNetX MNXR27721

88. 8-methyl-nonanoyl-ACPmalonyl-[acyl-carrier-protein] C-acyltransferase (decarboxylating), EC 2.3.1.41
   8-methyl-nonanoyl-ACP + H+ + Malonyl-[acyl-carrier protein] => 10-methyl-3-oxo-undecanoyl-ACP + acyl carrier protein + CO2  (cytosol)
   Genes: CPHAMN1_RS00920 and CPHAMN1_RS00940
   MetaNetX MNXR47571

89. 10-methyl-3-oxo-undecanoyl-ACPNADP+ oxidoreductase, EC 1.1.1.100
   10-methyl-3-oxo-undecanoyl-ACP + H+ + NADPH <=> 10-methyl-3-hydroxy-undecanoyl-ACP + NADP+  (cytosol)
   Genes: CPHAMN1_RS02345 or CPHAMN1_RS01385 or CPHAMN1_RS06890 or CPHAMN1_RS00930
   MetaNetX MNXR27696

90. 3-hydroxyacyl-CoA dehydratase (3-hydroxybutanoyl-CoA), EC 4.2.1.17
   (S)-3-hydroxybutanoyl-CoA(4-) <=> crotonoyl-CoA(4-) + H2O  (cytosol)
   Genes: CPHAMN1_RS10510
   MetaNetX MNXR1863

91. 3-hydroxyacyl-CoA dehydratase (3-hydroxyisobutyryl-CoA), EC 4.2.1.17
   2-Methylprop-2-enoyl-CoA + H2O => (S)-3-Hydroxyisobutyryl-CoA  (cytosol)
   Genes: CPHAMN1_RS10510
   MetaNetX MNXR32870

92. 3-hydroxyacyl-CoA dehydratase (3-hydroxyoctanoyl-CoA), EC 4.2.1.17
   (S)-3-Hydroxyoctanoyl-CoA <=> H2O + trans-Oct-2-enoyl-CoA  (cytosol)
   Genes: CPHAMN1_RS10510
   MetaNetX MNXR1867

93. 3-hydroxyacyl-CoA dehydratase (3-hydroxydecanoyl-CoA), EC 4.2.1.17
   (S)-3-Hydroxydecanoyl-CoA <=> trans-Dec-2-enoyl-CoA + H2O  (cytosol)
   Genes: CPHAMN1_RS10510
   MetaNetX MNXR1868

94. 3-hydroxyacyl-CoA dehydratase (3-hydroxydodecanoyl-CoA), EC 4.2.1.17
   (S)-3-Hydroxydodecanoyl-CoA <=> trans-Dodec-2-enoyl-CoA + H2O  (cytosol)
   Genes: CPHAMN1_RS10510
   MetaNetX MNXR1869

95. 3-hydroxyacyl-CoA dehydratase (3-hydroxytetradecanoyl-CoA), EC 4.2.1.17
   (S)-3-Hydroxytetradecanoyl-CoA <=> H2O + trans-Tetradec-2-enoyl-CoA  (cytosol)
   Genes: CPHAMN1_RS10510
   MetaNetX MNXR1870

96. 3-hydroxyacyl-CoA dehydratase (3-hydroxyhexadecanoyl-CoA), EC 4.2.1.17
   (S)-3-Hydroxyhexadecanoyl-CoA <=> H2O + trans-Hexadec-2-enoyl-CoA  (cytosol)
   Genes: CPHAMN1_RS10510
   MetaNetX MNXR1871

97. 2-Methylprop-2-enoyl-CoA (2-Methylbut-2-enoyl-CoA), EC 4.2.1.17
   2-methylcrotonoyl-CoA(4-) + H2O <=> (2S,3S)-3-hydroxy-2-methylbutanoyl-CoA(4-)  (cytosol)
   Genes: CPHAMN1_RS10510
   MetaNetX MNXR1873

98. Fatty-Acid- Coenzyme A Ligase (Tetradecanoate), EC 6.2.1.3
   ATP + CoA + tetradecanoate (n-C14:0) => AMP + Diphosphate + Tetradecanoyl-CoA (n-C14:0CoA)  (cytosol)
   Genes: CPHAMN1_RS06910 or CPHAMN1_RS06430

99. C160 Fatty Acid Activation, EC 6.2.1.3
   ATP + CoA + Hexadecanoate (n-C16:0) => AMP + Palmitoyl-CoA (n-C16:0CoA) + Diphosphate  (cytosol)
   Genes: CPHAMN1_RS06910 or CPHAMN1_RS06430

100. Fatty-Acid- Coenzyme A Ligase (Hexadecenoate)
   ATP + CoA + Hexadecenoate (n-C16:1) <=> AMP + Hexadecenoyl-CoA (n-C16:1CoA) + Diphosphate  (cytosol)
   Genes: CPHAMN1_RS06910 or CPHAMN1_RS06430
   MetaNetX MNXR99156

101. C180 Fatty Acid Activation, EC 6.2.1.3
   ATP + CoA + octadecanoate (n-C18:0) => AMP + Diphosphate + Stearoyl-CoA (n-C18:0CoA)  (cytosol)
   Genes: CPHAMN1_RS06910 or CPHAMN1_RS06430

102. C181 Fatty Acid Activation, EC 6.2.1.3
   ATP + CoA + octadecenoate (n-C18:1) => AMP + Octadecenoyl-CoA (n-C18:1CoA) + Diphosphate  (cytosol)
   Genes: CPHAMN1_RS06910 or CPHAMN1_RS06430

103. fatty-acid--CoA ligase (ANTEISO15), EC 6.2.1.3
   ATP + CoA + Fatty acid (Anteiso-C15:0) <=> fa4coa,Anteiso-C15:0 CoA Anteisopentadecanoyl-CoA + AMP + Diphosphate  (cytosol)
   Genes: CPHAMN1_RS06910 or CPHAMN1_RS06430
   MetaNetX MNXR27602

104. fatty-acid--CoA ligase (ANTEISO17), EC 6.2.1.3
   ATP + CoA + Fatty acid (Anteiso-C17:0) <=> fa12coa,Anteiso-C17:0 CoA Anteisoheptadecanoyl-CoA + AMP + Diphosphate  (cytosol)
   Genes: CPHAMN1_RS06430 or CPHAMN1_RS06910
   MetaNetX MNXR27605

105. fatty-acid--CoA ligase (ISO14), EC 6.2.1.3
   ATP + CoA + Fatty acid (Iso-C14:0) <=> AMP + fa1coa,Iso-C14:0 CoA Isotetradecanoyl-CoA + Diphosphate  (cytosol)
   Genes: CPHAMN1_RS06430 or CPHAMN1_RS06910
   MetaNetX MNXR27601

106. fatty-acid--CoA ligase (ISO15), EC 6.2.1.3
   ATP + CoA + Fatty acid (Iso-C15:0) <=> AMP + fa3coa,Iso-C15:0 CoA Isopentadecanoyl-CoA + Diphosphate  (cytosol)
   Genes: CPHAMN1_RS06430 or CPHAMN1_RS06910
   MetaNetX MNXR27603

107. fatty-acid--CoA ligase (ISO16), EC 6.2.1.3
   ATP + CoA + Fatty acid (iso-C16:0) <=> AMP + fa6coa,Iso-C16:0 CoA Isohexadecanoyl-CoA + Diphosphate  (cytosol)
   Genes: CPHAMN1_RS06430 or CPHAMN1_RS06910
   MetaNetX MNXR27604

108. fatty-acid--CoA ligase (ISO17), EC 6.2.1.3
   ATP + CoA + Fatty acid (Iso-C17:0) <=> AMP + fa11coa, Iso-C17:0 CoA Isoheptadecanoyl-CoA + Diphosphate  (cytosol)
   Genes: CPHAMN1_RS06910 or CPHAMN1_RS06430
   MetaNetX MNXR27606

109. beta-ketoacyl-ACP synthase, EC 2.3.1.41
   Acetyl-ACP + H+ + Malonyl-[acyl-carrier protein] => acyl carrier protein + Acetoacetyl-ACP + CO2  (cytosol)
   Genes: CPHAMN1_RS00920 and CPHAMN1_RS00940
   MetaNetX MNXR83172

110. 3-oxoacyl-[acyl-carrier-protein] reductase (n-C4:0), EC 1.1.1.100
   Acetoacetyl-ACP + H+ + NADPH <=> (3R)-3-Hydroxyacyl-[acyl-carrier protein] + NADP+  (cytosol)
   Genes: CPHAMN1_RS00930 or CPHAMN1_RS01385 or CPHAMN1_RS02345 or CPHAMN1_RS06890
   MetaNetX MNXR74285

Genes: CPHAMN1_RS00930, CPHAMN1_RS06890, CPHAMN1_RS02345, CPHAMN1_RS01385, CPHAMN1_RS00940, CPHAMN1_RS00920, CPHAMN1_RS04005, CPHAMN1_RS10510, CPHAMN1_RS06910, CPHAMN1_RS06430